UMP biosynthesis via salvage pathway in Micromonospora chaiyaphumensis

Class: Pyrimidine metabolism. Proteins placed by automatic annotation (unreviewed entries).

Sub-pathway: UMP from uracil
Step 1 of 1: uracil phosphoribosyltransferase (EC 2.4.2.9). Genes: GA0070214_102259 (A0A1C4VDB2)
  UMP + diphosphate = 5-phospho-alpha-D-ribose 1-diphosphate + uracil [RHEA:13017]
